fatty acid biosynthesis initiation II

Organism: Homo sapiens
Source: HumanCyc 17.1
This pathway was predicted computationally in this organism.

Reactions in order:
1. acetyl-CoA + a holo-[acyl-carrier protein] => coenzyme A + an acetyl-[acp] (EC 2.3.1.38, 2.3.1.86, 2.3.1.85; ACP-S-ACETYLTRANSFER-RXN)
   enzyme: acetyl CoA:ACP transacylase, encoded by FASN; evidence: experimental, PMID 7567999. Note: The human fatty acid synthase, encoded by the HS09992 gene, is a large multifunctional protein, whose main function is to catalyze the synthesis of palmitate and other long-chain saturated fatty acids from acetyl-CoA and malonyl-CoA, in the presence of NADPH. The enzyme is a homodimer [PMID 116597], with the subunits arranged in a head to tail fashion [PMID 3840436], and each subunit binds one molecule of the prosthetic group 4'-phosphopantetheine. In addition to an acyl-carrier-protein domain, each subunit contains domains that catalyze 7 different catalytic activities, which are: (1) EC 2.3.1.38, [acyl-carrier-protein] S-acetyltransferase (2) EC 2.3.1.9, [acyl-carrier-protein] S-malonyltransferase (3) EC 2.3.1.41, 3-oxoacyl-[acyl-carrier-protein] synthase (4) EC 1.1.1.100, 3-oxoacyl-[acyl-carrier-protein] reductase (5) EC 4.2.1.61, 3-hydroxyacyl-[acyl-carrier-protein] dehydratase (6) EC 1.3.1.10, enoyl-[acyl-carrier-protein] reductase (7) EC 3.1.2.14, acyl-[acyl-carrier-protein] hydrolase Since the substrates do not leave the enzyme during the process, but instead are handed from one functional domain to the next, the full process received its own EC number, EC 2.3.1.85, fatty-acid synthase. The overall reaction is described as: acetyl-CoA + n malonyl-CoA + 2n NADPH + 2n H+ <=> a long-chain fatty acid + (n+1) coenzyme A + n CO2 + 2n NADP+ In some cancer cell lines, this protein has been found to be fused with estrogen receptor-alpha (ER-α), in which the N-terminus of FAS is fused in-frame with the C-terminus of ER-α.
2. a malonyl-[acp] + an acetyl-[acp] => an acetoacetyl-[acp] + a holo-[acyl-carrier protein] + CO2 (EC 2.3.1.41, 2.3.1.86, 2.3.1.85; 3-OXOACYL-ACP-SYNTH-BASE-RXN)
   enzyme: acetoacetyl-[acp] synthase, encoded by FASN; evidence: experimental, PMID 7567999. Note: The human fatty acid synthase, encoded by the HS09992 gene, is a large multifunctional protein, whose main function is to catalyze the synthesis of palmitate and other long-chain saturated fatty acids from acetyl-CoA and malonyl-CoA, in the presence of NADPH. The enzyme is a homodimer [PMID 116597], with the subunits arranged in a head to tail fashion [PMID 3840436], and each subunit binds one molecule of the prosthetic group 4'-phosphopantetheine. In addition to an acyl-carrier-protein domain, each subunit contains domains that catalyze 7 different catalytic activities, which are: (1) EC 2.3.1.38, [acyl-carrier-protein] S-acetyltransferase (2) EC 2.3.1.9, [acyl-carrier-protein] S-malonyltransferase (3) EC 2.3.1.41, 3-oxoacyl-[acyl-carrier-protein] synthase (4) EC 1.1.1.100, 3-oxoacyl-[acyl-carrier-protein] reductase (5) EC 4.2.1.61, 3-hydroxyacyl-[acyl-carrier-protein] dehydratase (6) EC 1.3.1.10, enoyl-[acyl-carrier-protein] reductase (7) EC 3.1.2.14, acyl-[acyl-carrier-protein] hydrolase Since the substrates do not leave the enzyme during the process, but instead are handed from one functional domain to the next, the full process received its own EC number, EC 2.3.1.85, fatty-acid synthase. The overall reaction is described as: acetyl-CoA + n malonyl-CoA + 2n NADPH + 2n H+ <=> a long-chain fatty acid + (n+1) coenzyme A + n CO2 + 2n NADP+ In some cancer cell lines, this protein has been found to be fused with estrogen receptor-alpha (ER-α), in which the N-terminus of FAS is fused in-frame with the C-terminus of ER-α.
   enzyme: 3-oxoacyl-[acyl-carrier-protein] synthase, mitochondrial, encoded by OXSM; located in ribosome; evidence: computational

Genes (2): FASN, OXSM

Identifier: PWY-5966
Pathway class: Fatty Acid Biosynthesis Initiation
Evidence: computational
